Pyruvate oxidation in Sphingosinicella microcystinivorans B-9

Genome GCF_003967095.1 (Alphaproteobacteria); 7 of 10 orthologous groups present.

- AcoB, Pyruvate/2-oxoglutarate/acetoin dehydrogenase complex, dehydrogenase (E1) component, beta subunit (COG0022; EC 1.2.4.1): SmB9_RS00940 (WP_121050438.1, 345 aa), SmB9_RS01020 (WP_121051527.1, 334 aa), SmB9_RS08465 (WP_121047599.1, 693 aa), SmB9_RS13130 (WP_121048821.1, 465 aa)
  N(6)-[(R)-lipoyl]-L-lysyl-[protein] + pyruvate + H(+) = N(6)-[(R)-S(8)-acetyldihydrolipoyl]-L-lysyl-[protein] + CO2
- AceF, Pyruvate/2-oxoglutarate dehydrogenase complex, dihydrolipoamide acyltransferase (E2) component (COG0508; EC 2.3.1.12): SmB9_RS00945 (WP_121050441.1, 76 aa), SmB9_RS01025 (WP_121050485.1, 393 aa), SmB9_RS08460 (WP_121047598.1, 401 aa), SmB9_RS11165 (WP_121048028.1, 392 aa), SmB9_RS13130 (WP_121048821.1, 465 aa), SmB9_RS13135 (WP_121048824.1, 428 aa)
  N(6)-[(R)-dihydrolipoyl]-L-lysyl-[protein] + acetyl-CoA = N(6)-[(R)-S(8)-acetyldihydrolipoyl]-L-lysyl-[protein] + CoA
- PorA, Pyruvate:ferredoxin oxidoreductase or related 2-oxoacid:ferredoxin oxidoreductase, alpha subunit (COG0674; EC 1.2.7.1): SmB9_RS09735 (WP_121047777.1, 624 aa)
  2 oxidized [2Fe-2S]-[ferredoxin] + pyruvate + CoA = 2 reduced [2Fe-2S]-[ferredoxin] + acetyl-CoA + CO2 + H(+)
- PorB, Pyruvate:ferredoxin oxidoreductase or related 2-oxoacid:ferredoxin oxidoreductase, beta subunit (COG1013; EC 1.2.7.1): SmB9_RS09740 (WP_121047778.1, 340 aa)
  2 oxidized [2Fe-2S]-[ferredoxin] + pyruvate + CoA = 2 reduced [2Fe-2S]-[ferredoxin] + acetyl-CoA + CO2 + H(+)
- PorG, Pyruvate:ferredoxin oxidoreductase or related 2-oxoacid:ferredoxin oxidoreductase, gamma subunit (COG1014; EC 1.2.7.1): SmB9_RS05175 (WP_243445554.1, 1161 aa), SmB9_RS09735 (WP_121047777.1, 624 aa), SmB9_RS10195 (WP_121047859.1, 484 aa), SmB9_RS15975 (WP_121052802.1, 1151 aa)
  2 oxidized [2Fe-2S]-[ferredoxin] + pyruvate + CoA = 2 reduced [2Fe-2S]-[ferredoxin] + acetyl-CoA + CO2 + H(+)
- AcoA, TPP-dependent pyruvate or acetoin dehydrogenase subunit alpha (COG1071; EC 1.2.4.1): SmB9_RS00935 (WP_197723670.1, 326 aa), SmB9_RS01015 (WP_121050482.1, 409 aa), SmB9_RS08465 (WP_121047599.1, 693 aa), SmB9_RS13125 (WP_243445650.1, 331 aa)
  N(6)-[(R)-lipoyl]-L-lysyl-[protein] + pyruvate + H(+) = N(6)-[(R)-S(8)-acetyldihydrolipoyl]-L-lysyl-[protein] + CO2
- AceE, Pyruvate dehydrogenase complex, dehydrogenase (E1) component (COG2609; EC 1.2.4.1): SmB9_RS01965 (WP_121050985.1, 775 aa)
  N(6)-[(R)-lipoyl]-L-lysyl-[protein] + pyruvate + H(+) = N(6)-[(R)-S(8)-acetyldihydrolipoyl]-L-lysyl-[protein] + CO2
Not found in this genome: PorD (COG1144), PflD (COG1882), PDC1 (COG3961)
